S-adenosylmethioninamine biosynthesis in Brevibacillus fluminis

Class: Amine and polyamine biosynthesis. Proteins placed by automatic annotation (unreviewed entries).

Sub-pathway: S-adenosylmethioninamine from S-adenosyl-L-methionine
Step 1 of 1: adenosylmethionine decarboxylase (EC 4.1.1.50). Genes: speH (EDM56_05790, A0A3M8DSF2)
  S-adenosyl-L-methionine + H(+) = S-adenosyl 3-(methylsulfanyl)propylamine + CO2 [RHEA:15981]
